One subsystem of Gut microbiome atlas model msp_0239, a genome-scale metabolic model of Sutterellaceae bacterium 4NBBH2 (metagenomic species pangenome msp_0239): 158 reactions.
The model file names no subsystems; reactions are grouped by the subsystem or pathway that their identifiers have in BiGG, VMH, KEGG or MetaCyc, so a group may be only a fragment of its pathway.

- Cl- [boundary] <-> Cl- [cytosol]. t_Cl, no gene assigned.
- Sulfate [boundary] <-> Sulfate [cytosol]. t_Sulfate, no gene assigned.
- Cu2+ [boundary] <-> Cu2+ [cytosol]. t_Cu2+, no gene assigned.
- Mg [boundary] <-> Mg [cytosol]. t_Mg, no gene assigned.
- Ca2+ [boundary] <-> Ca2+ [cytosol]. t_Ca2+, no gene assigned.
- NH3 [boundary] <-> NH3 [cytosol]. t_NH3, no gene assigned.
- H2O [boundary] <-> H2O [cytosol]. t_H2O, no gene assigned.
- Biomass [boundary] <-> Biomass [cytosol]. t_Biomass, no gene assigned.
- Butyrate [boundary] <-> Butyrate [cytosol]. t_Butyrate, no gene assigned.
- D-Lactate [boundary] <-> D-Lactate [cytosol]. t_D-Lactate, no gene assigned.
- Ethanol [boundary] <-> Ethanol [cytosol]. t_Ethanol, no gene assigned.
- Formate [boundary] <-> Formate [cytosol]. t_Formate, no gene assigned.
- H2 [boundary] <-> H2 [cytosol]. t_H2, no gene assigned.
- L-Lactate [boundary] <-> L-Lactate [cytosol]. t_L-Lactate, no gene assigned.
- Nitrite [boundary] <-> Nitrite [cytosol]. t_Nitrite, no gene assigned.
- Phosphate [boundary] <-> Phosphate [cytosol]. t_Phosphate, no gene assigned.
- Propionate [boundary] <-> Propionate [cytosol]. t_Propionate, no gene assigned.
- O2 [boundary] <-> O2 [cytosol]. t_O2, no gene assigned.
- D-Glucose [boundary] <-> D-Glucose [cytosol]. t_D-Glucose, no gene assigned.
- CO2 [boundary] <-> CO2 [cytosol]. t_CO2, no gene assigned.
- Acetate [boundary] <-> Acetate [cytosol]. t_Acetate, no gene assigned.
- Succinate [boundary] <-> Succinate [cytosol]. t_Succinate, no gene assigned.
- (S,S)-2,3-Butanediol [boundary] <-> (S,S)-2,3-Butanediol [cytosol]. t_(S,S)-2,3-Butanediol, no gene assigned.
- H2S [boundary] <-> H2S [cytosol]. t_H2S, no gene assigned.
- Fe2+ [boundary] <-> Fe2+ [cytosol]. t_Fe2, no gene assigned.
- fe3 [boundary] <-> fe3 [cytosol]. t_fe3, no gene assigned.
- Acetaldehyde [boundary] <-> Acetaldehyde [cytosol]. t_Acetaldehyde, no gene assigned.
- Adenosine [boundary] <-> Adenosine [cytosol]. t_Adenosine, no gene assigned.
- Allantoin [boundary] <-> Allantoin [cytosol]. t_Allantoin, no gene assigned.
- AMP [boundary] <-> AMP [cytosol]. t_AMP, no gene assigned.
- Amylotriose [boundary] <-> Amylotriose [cytosol]. t_Amylotriose, no gene assigned.
- BIOT [boundary] <-> BIOT [cytosol]. t_BIOT, no gene assigned.
- Cytidine [boundary] <-> Cytidine [cytosol]. t_Cytidine, no gene assigned.
- Cytosine [boundary] <-> Cytosine [cytosol]. t_Cytosine, no gene assigned.
- D-Alanine [boundary] <-> D-Alanine [cytosol]. t_DAlanine, no gene assigned.
- Deoxyadenosine [boundary] <-> Deoxyadenosine [cytosol]. t_Deoxyadenosine, no gene assigned.
- Deoxycytidine [boundary] <-> Deoxycytidine [cytosol]. t_Deoxycytidine, no gene assigned.
- Deoxyguanosine [boundary] <-> Deoxyguanosine [cytosol]. t_Deoxyguanosine, no gene assigned.
- Deoxyinosine [boundary] <-> Deoxyinosine [cytosol]. t_Deoxyinosine, no gene assigned.
- Deoxyuridine [boundary] <-> Deoxyuridine [cytosol]. t_Deoxyuridine, no gene assigned.
- D-Ribose [boundary] <-> D-Ribose [cytosol]. t_DRibose, no gene assigned.
- D-Serine [boundary] <-> D-Serine [cytosol]. t_DSerine, no gene assigned.
- Glycerol [boundary] <-> Glycerol [cytosol]. t_Glycerol, no gene assigned.
- GSH [boundary] <-> GSH [cytosol]. t_GSH, no gene assigned.
- Guanine [boundary] <-> Guanine [cytosol]. t_Guanine, no gene assigned.
- H2S2O3 [boundary] <-> H2S2O3 [cytosol]. t_H2S2O3, no gene assigned.
- Heme [boundary] <-> Heme [cytosol]. t_Heme, no gene assigned.
- Homocysteine [boundary] <-> Homocysteine [cytosol]. t_Homocysteine, no gene assigned.
- HYXN [boundary] <-> HYXN [cytosol]. t_HYXN, no gene assigned.
- Inosine [boundary] <-> Inosine [cytosol]. t_Inosine, no gene assigned.
- LACT [boundary] <-> LACT [cytosol]. t_LACT, no gene assigned.
- L-Alanine [boundary] <-> L-Alanine [cytosol]. t_LAlanine, no gene assigned.
- L-Arabinose [boundary] <-> L-Arabinose [cytosol]. t_LArabinose, no gene assigned.
- L-Arginine [boundary] <-> L-Arginine [cytosol]. t_LArginine, no gene assigned.
- L-Asparagine [boundary] <-> L-Asparagine [cytosol]. t_LAsparagine, no gene assigned.
- L-Aspartate [boundary] <-> L-Aspartate [cytosol]. t_LAspartate, no gene assigned.
- L-Cysteine [boundary] <-> L-Cysteine [cytosol]. t_LCysteine, no gene assigned.
- L-Glutamate [boundary] <-> L-Glutamate [cytosol]. t_LGlutamate, no gene assigned.
- L-Glutamine [boundary] <-> L-Glutamine [cytosol]. t_LGlutamine, no gene assigned.
- L-Histidine [boundary] <-> L-Histidine [cytosol]. t_LHistidine, no gene assigned.
- L-Inositol [boundary] <-> L-Inositol [cytosol]. t_LInositol, no gene assigned.
- L-Isoleucine [boundary] <-> L-Isoleucine [cytosol]. t_LIsoleucine, no gene assigned.
- L-Leucine [boundary] <-> L-Leucine [cytosol]. t_LLeucine, no gene assigned.
- L-Lysine [boundary] <-> L-Lysine [cytosol]. t_LLysine, no gene assigned.
- L-Methionine [boundary] <-> L-Methionine [cytosol]. t_LMethionine, no gene assigned.
- L-Phenylalanine [boundary] <-> L-Phenylalanine [cytosol]. t_LPhenylalanine, no gene assigned.
- L-Threonine [boundary] <-> L-Threonine [cytosol]. t_LThreonine, no gene assigned.
- L-Tryptophan [boundary] <-> L-Tryptophan [cytosol]. t_LTryptophan, no gene assigned.
- L-Tyrosine [boundary] <-> L-Tyrosine [cytosol]. t_LTyrosine, no gene assigned.
- L-Valine [boundary] <-> L-Valine [cytosol]. t_LValine, no gene assigned.
- Maltose [boundary] <-> Maltose [cytosol]. t_Maltose, no gene assigned.
- Niacin [boundary] <-> Niacin [cytosol]. t_Niacin, no gene assigned.
- Ornithine [boundary] <-> Ornithine [cytosol]. t_Ornithine, no gene assigned.
- PPi [boundary] <-> PPi [cytosol]. t_PPi, no gene assigned.
- Pyridoxol [boundary] <-> Pyridoxol [cytosol]. t_Pyridoxol, no gene assigned.
- XAN [boundary] <-> XAN [cytosol]. t_XAN, no gene assigned.
- 5'-Deoxyadenosine [boundary] <-> 5'-Deoxyadenosine [cytosol]. t_5Deoxyadenosine, no gene assigned.
- Acetoacetate [boundary] <-> Acetoacetate [cytosol]. t_Acetoacetate, no gene assigned.
- BET [boundary] <-> BET [cytosol]. t_BET, no gene assigned.
- Calomide [boundary] <-> Calomide [cytosol]. t_Calomide, no gene assigned.
- Carnosine [boundary] <-> Carnosine [cytosol]. t_Carnosine, no gene assigned.
- Cbl [boundary] <-> Cbl [cytosol]. t_Cbl, no gene assigned.
- Citrate [boundary] <-> Citrate [cytosol]. t_Citrate, no gene assigned.
- Cys-Gly [boundary] <-> Cys-Gly [cytosol]. t_CysGly, no gene assigned.
- Dulcose [boundary] <-> Dulcose [cytosol]. t_Dulcose, no gene assigned.
- Glycine [boundary] <-> Glycine [cytosol]. t_Glycine, no gene assigned.
- Glycolaldehyde [boundary] <-> Glycolaldehyde [cytosol]. t_Glycolaldehyde, no gene assigned.
- L-Proline [boundary] <-> L-Proline [cytosol]. t_LProline, no gene assigned.
- Maltohexaose [boundary] <-> Maltohexaose [cytosol]. t_Maltohexaose, no gene assigned.
- Methanol [boundary] <-> Methanol [cytosol]. t_Methanol, no gene assigned.
- N-Acetyl-D-glucosamine [boundary] <-> N-Acetyl-D-glucosamine [cytosol]. t_NAcetylDglucosamine, no gene assigned.
- PM [boundary] <-> PM [cytosol]. t_PM, no gene assigned.
- Putrescine [boundary] <-> Putrescine [cytosol]. t_Putrescine, no gene assigned.
- Pyridoxal [boundary] <-> Pyridoxal [cytosol]. t_Pyridoxal, no gene assigned.
- Riboflavin [boundary] <-> Riboflavin [cytosol]. t_Riboflavin, no gene assigned.
- Spermidine [boundary] <-> Spermidine [cytosol]. t_Spermidine, no gene assigned.
- Sucrose [boundary] <-> Sucrose [cytosol]. t_Sucrose, no gene assigned.
- Taurine [boundary] <-> Taurine [cytosol]. t_Taurine, no gene assigned.
- Thiamin [boundary] <-> Thiamin [cytosol]. t_Thiamin, no gene assigned.
- Uracil [boundary] <-> Uracil [cytosol]. t_Uracil, no gene assigned.
- Uridine [boundary] <-> Uridine [cytosol]. t_Uridine, no gene assigned.
- Mn2+ [boundary] <-> Mn2+ [cytosol]. t_Mn2+, no gene assigned.
- Formaldehyde [boundary] <-> Formaldehyde [cytosol]. t_Formaldehyde, no gene assigned.
- Fumarate [boundary] <-> Fumarate [cytosol]. t_Fumarate, no gene assigned.
- Oxidized glutathione [boundary] <-> Oxidized glutathione [cytosol]. t_Oxidized glutathione, no gene assigned.
- Adenine [boundary] <-> Adenine [cytosol]. t_Adenine, no gene assigned.
- Nicotinamide [boundary] <-> Nicotinamide [cytosol]. t_Nicotinamide, no gene assigned.
- 4-Hydroxybenzoate [boundary] <-> 4-Hydroxybenzoate [cytosol]. t_4-Hydroxybenzoate, no gene assigned.
- Co2+ [boundary] <-> Co2+ [cytosol]. t_Co2+, no gene assigned.
- D-Glutamate [boundary] <-> D-Glutamate [cytosol]. t_D-Glutamate, no gene assigned.
- Nitrate [boundary] <-> Nitrate [cytosol]. t_Nitrate, no gene assigned.
- Chorismate [boundary] <-> Chorismate [cytosol]. t_Chorismate, no gene assigned.
- Folate [boundary] <-> Folate [cytosol]. t_Folate, no gene assigned.
- Siroheme [boundary] <-> Siroheme [cytosol]. t_Siroheme, no gene assigned.
- Menaquinone 7 [boundary] <-> Menaquinone 7 [cytosol]. t_Menaquinone 7, no gene assigned.
- NADH [cytosol] + 5 H+ [cytosol] + Menaquinone 7 [cytosol] -> NAD [cytosol] + mql7 [cytosol] + 4 H+ [extracellularC]. NADH dehydrogenase (menaquinone-7 & 4 protons) (EC 1.6.5.3), no gene assigned.
- 3 mql7 [cytosol] + 2 H+ [extracellular] + Nitrite [extracellular] -> 3 Menaquinone 7 [cytosol] + NH3 [extracellular] + 2 H2O [extracellular]. Nitrite Reductase (EC 1.7.2.2), no gene assigned.
- NADH [cytosol] + 3 H+ [cytosol] + Menaquinone 7 [cytosol] -> NAD [cytosol] + mql7 [cytosol] + 2 H+ [extracellularC]. NADH dehydrogenase (Menaquinone 7 & 2 protons), no gene assigned.
- 2-Demethylmenaquinone 8 [boundary] <-> 2-Demethylmenaquinone 8 [cytosol]. t_2-Demethylmenaquinone 8, no gene assigned.
- NADH [cytosol] + 2-Demethylmenaquinone 8 [cytosol] + H+ [extracellularC] -> NAD [cytosol] + 2-Demethylmenaquinol 8 [cytosol]. NADH dehydrogenase (demethylmenaquinone-8 & 3 protons) (periplasm) (EC 1.6.5.3), no gene assigned.
- NADH [cytosol] + 3.8 H+ [cytosol] + 2-Demethylmenaquinone 8 [cytosol] -> NAD [cytosol] + 2-Demethylmenaquinol 8 [cytosol] + 2.8 H+ [extracellularC]. NADH dehydrogenase (demethylmenaquinone-8 & 2.8 protons) (EC 1.6.5.3), no gene assigned.
- Menaquinone 8 [boundary] <-> Menaquinone 8 [cytosol]. t_Menaquinone 8, no gene assigned.
- NADH [cytosol] + 4 H+ [cytosol] + Menaquinone 8 [cytosol] -> NAD [cytosol] + Menaquinol 8 [cytosol] + 3 H+ [extracellularC]. NADH dehydrogenase (menaquinone-8 & 3 protons) (periplasm) (EC 1.6.5.3), no gene assigned.
- NADH [cytosol] + 3 H+ [cytosol] + Menaquinone 8 [cytosol] -> NAD [cytosol] + Menaquinol 8 [cytosol] + 2 H+ [extracellularC]. NADH dehydrogenase (menaquinone-8 & 2 protons) (EC 1.6.5.3), no gene assigned.
- Ubiquinone-8 [boundary] <-> Ubiquinone-8 [cytosol]. t_Ubiquinone-8, no gene assigned.
- 2-Oxobutyrate [boundary] <-> 2-Oxobutyrate [cytosol]. t_2-Oxobutyrate, no gene assigned.
- 3MOP [boundary] <-> 3MOP [cytosol]. t_3MOP, no gene assigned.
- ABEE [boundary] <-> ABEE [cytosol]. t_ABEE, no gene assigned.
- Glycerol-3-phosphate [boundary] <-> Glycerol-3-phosphate [cytosol]. t_Glycerol-3-phosphate, no gene assigned.
- H+ [boundary] <-> H+ [cytosol]. t_H+, no gene assigned.
- indol [boundary] <-> indol [cytosol]. t_indol, no gene assigned.
- Nicotinamide ribonucleotide [boundary] <-> Nicotinamide ribonucleotide [cytosol]. t_Nicotinamide ribonucleotide, no gene assigned.
- PAN [boundary] <-> PAN [cytosol]. t_PAN, no gene assigned.
- Pyridoxal phosphate [boundary] <-> Pyridoxal phosphate [cytosol]. t_Pyridoxal phosphate, no gene assigned.
- Zn2+ [boundary] <-> Zn2+ [cytosol]. t_Zn2+, no gene assigned.
- 1,2-Diacyl-sn-glycerol dioctadecanoyl [boundary] <-> 1,2-Diacyl-sn-glycerol dioctadecanoyl [cytosol]. t_1,2-Diacyl-sn-glycerol dioctadecanoyl, no gene assigned.
- meso-2,6-Diaminopimelate [boundary] <-> meso-2,6-Diaminopimelate [cytosol]. t_meso-2,6-Diaminopimelate, no gene assigned.
- L-Serine [boundary] <-> L-Serine [cytosol]. t_L-Serine, no gene assigned.
- D-Fructose [boundary] <-> D-Fructose [cytosol]. t_D-Fructose, no gene assigned.
- Oxalate [boundary] <-> Oxalate [cytosol]. t_Oxalate, no gene assigned.
- beta D-Galactose [boundary] <-> beta D-Galactose [cytosol]. t_beta D-Galactose, no gene assigned.
- L-Fucose [boundary] <-> L-Fucose [cytosol]. t_L-Fucose, no gene assigned.
- Arabinan [boundary] <-> Arabinan [cytosol]. t_Arabinan, no gene assigned.
- Starch [boundary] <-> Starch [cytosol]. t_Starch, no gene assigned.
- octanoate [boundary] <-> octanoate [cytosol]. t_octanoate, no gene assigned.
- Melibiose [boundary] <-> Melibiose [cytosol]. t_Melibiose, no gene assigned.
- Amylose [boundary] <-> Amylose [cytosol]. t_Amylose, no gene assigned.
- Melitose [boundary] <-> Melitose [cytosol]. t_Raffinose_Melitose, no gene assigned.
- Isovaleric acid [boundary] <-> Isovaleric acid [cytosol]. t_Isovaleric_acid, no gene assigned.
- H2O2 [boundary] <-> H2O2 [cytosol]. t_H2O2, no gene assigned.
- NADH [cytosol] + 4 H+ [cytosol] + Ubiquinone-8 [cytosol] -> NAD [cytosol] + Ubiquinol-8 [cytosol] + 3 H+ [extracellularC]. NADH dehydrogenase (ubiquinone-8 & 3 protons) (periplasm) (EC 1.6.5.3), no gene assigned.
- QH2 [cytosol] -> Q [cytosol] + 2 H+ [extracellularC]. NADH:ubiquinone oxidoreductase (EC 1.6.5.3, 1.6.99.3), no gene assigned.
- NADH [cytosol] + 5 H+ [cytosol] + Ubiquinone-8 [cytosol] -> NAD [cytosol] + Ubiquinol-8 [cytosol] + 4 H+ [extracellularC]. NADH dehydrogenase (ubiquinone-8 & 4 protons) (EC 1.6.5.3), no gene assigned.
- NADH [cytosol] + 4.5 H+ [cytosol] + Ubiquinone-8 [cytosol] -> NAD [cytosol] + Ubiquinol-8 [cytosol] + 3.5 H+ [extracellularC]. NADH dehydrogenase (ubiquinone-8 & 3.5 protons) (EC 1.6.5.3), no gene assigned.
- Sulfite [boundary] <-> Sulfite [cytosol]. t_Sulfite, no gene assigned.
- N2 [boundary] <-> N2 [cytosol]. t_Nitrogen, no gene assigned.
- 3 methymenaquinol 7 [cytosol] + 2 H+ [extracellular] + Nitrite [extracellular] -> 3 methylmenaquinone 7 [cytosol] + NH3 [extracellular] + 2 H2O [extracellular]. Nitrite Reductase (EC 1.7.2.2), no gene assigned.
- NADH [cytosol] + 5 H+ [cytosol] + methylmenaquinone 7 [cytosol] -> NAD [cytosol] + methymenaquinol 7 [cytosol] + 4 H+ [extracellularC]. NADH dehydrogenase (methylmenaquinone-7 & 4 protons) (EC 1.6.5.3), no gene assigned.

Subsystem: Transport